# PRNT
Organism: Homo sapiens
Evidence: text mining, prediction, high-throughput screens or automatic expansion of pathway diagrams; not curated as such by hand
Identifier: Q86SH4
Protein name: Putative testis-specific prion protein

Text-mined or predicted regulation:
Transcription factors without a cited paper, each regulates transcription of PRNT: CEBPA, FOXA1 [PAZAR, DoRothEA confidence D]